A KEGG organism pathway
Organism: Marinobacter sp. JH2 (Prokaryotes > Bacteria > other Gammaproteobacteria > Marinobacter)
Derived from the reference map by orthology, which does not show that the pathway is active here.

[Reaction sequence 1]
(1) L-Aspartate => 4-Phospho-L-aspartate. ATP + L-Aspartate <=> ADP + 4-Phospho-L-aspartate (R00480, EC 2.7.2.4). Catalysed by aspartate kinase: lysC (MARI_07510), ask (MARI_26730).
(2) 4-Phospho-L-aspartate => L-Aspartate 4-semialdehyde. L-Aspartate 4-semialdehyde + Orthophosphate + NADP+ <=> 4-Phospho-L-aspartate + NADPH + H+ (R02291, EC 1.2.1.11). Catalysed by aspartate-semialdehyde dehydrogenase: asd (MARI_12350).
(3) L-Aspartate 4-semialdehyde <=> L-Homoserine. L-Homoserine + NAD+ <=> L-Aspartate 4-semialdehyde + NADH + H+ (R01773, EC 1.1.1.3). Catalysed by homoserine dehydrogenase: hom (MARI_19970). Alternatively: L-Homoserine + NADP+ <=> L-Aspartate 4-semialdehyde + NADPH + H+ (R01775, EC 1.1.1.3). Catalysed by homoserine dehydrogenase: hom.
(4) L-Homoserine => O-Phospho-L-homoserine. ATP + L-Homoserine <=> ADP + O-Phospho-L-homoserine (R01771, EC 2.7.1.39). Catalysed by phosphoserine / homoserine phosphotransferase: thrH (MARI_12540).
(5) O-Phospho-L-homoserine => L-Threonine. O-Phospho-L-homoserine + H2O <=> L-Threonine + Orthophosphate (R01466, EC 4.2.3.1). Catalysed by threonine synthase: thrC (MARI_19960).

[Reaction sequence 2]
(1) L-Aspartate => 4-Phospho-L-aspartate. Reaction R00480 (lysC, ask), as in step 1 of reaction sequence 1.
(2) 4-Phospho-L-aspartate => L-Aspartate 4-semialdehyde. Reaction R02291 (asd), as in step 2 of reaction sequence 1.
(3) L-Aspartate 4-semialdehyde => L-2,4-Diaminobutanoate. L-Glutamate + L-Aspartate 4-semialdehyde <=> 2-Oxoglutarate + L-2,4-Diaminobutanoate (R06977, EC 2.6.1.76). Catalysed by diaminobutyrate-2-oxoglutarate transaminase: ectB (MARI_26740).
(4) L-2,4-Diaminobutanoate => N(gamma)-Acetyldiaminobutyrate. L-2,4-Diaminobutanoate + Acetyl-CoA <=> N(gamma)-Acetyldiaminobutyrate + CoA (R06978, EC 2.3.1.178). Catalysed by L-2,4-diaminobutyric acid acetyltransferase: ectA (MARI_26750).
(5) N(gamma)-Acetyldiaminobutyrate => Ectoine. N(gamma)-Acetyldiaminobutyrate <=> H2O + Ectoine (R06979, EC 4.2.1.108). Catalysed by L-ectoine synthase: ectC (MARI_27220).

[Reaction sequence 3]
(1) 3-Phospho-D-glycerate <=> 3-Phosphonooxypyruvate. 3-Phospho-D-glycerate + NAD+ <=> 3-Phosphonooxypyruvate + NADH + H+ (R01513, EC 1.1.1.95). Catalysed by D-3-phosphoglycerate dehydrogenase / 2-oxoglutarate reductase: serA (MARI_02860).
(2) 3-Phosphonooxypyruvate <=> O-Phospho-L-serine. O-Phospho-L-serine + 2-Oxoglutarate <=> 3-Phosphonooxypyruvate + L-Glutamate (R04173, EC 2.6.1.52). Catalysed by phosphoserine aminotransferase: serC (MARI_07900).
(3) O-Phospho-L-serine => L-Serine. O-Phospho-L-serine + H2O <=> L-Serine + Orthophosphate (R00582, EC 3.1.3.3). Catalysed by phosphoserine phosphatase: MARI_03150; phosphoserine / homoserine phosphotransferase: thrH.

[Reaction sequence 4]
(1) Choline => Betaine aldehyde. Choline + Acceptor <=> Betaine aldehyde + Reduced acceptor (R01025, EC 1.1.99.1). Catalysed by choline dehydrogenase: betA (MARI_20390).
(2) Betaine aldehyde => Betaine. Betaine aldehyde + NAD+ + H2O <=> Betaine + NADH + 2 H+ (R02565, EC 1.2.1.8). Catalysed by betaine-aldehyde dehydrogenase: betB (MARI_20380). Alternatively: Betaine aldehyde + NADP+ + H2O <=> Betaine + NADPH + 2 H+ (R02566, EC 1.2.1.8). Catalysed by betaine-aldehyde dehydrogenase: betB.

[Further reactions]
  Glycine <=> L-Serine. 5,10-Methylenetetrahydrofolate + Glycine + H2O <=> Tetrahydrofolate + L-Serine (R00945, EC 2.1.2.1). Catalysed by glycine hydroxymethyltransferase: glyA (MARI_22170).
  L-Serine => Pyruvate. L-Serine <=> Pyruvate + Ammonia (R00220, EC 4.3.1.19). Catalysed by threonine dehydratase: ilvA (MARI_32130).
  Dihydrolipoylprotein => Lipoylprotein. Dihydrolipoylprotein + NAD+ <=> Lipoylprotein + NADH + H+ (R03815, EC 1.8.1.4). Catalysed by dihydrolipoyl dehydrogenase: lpd (MARI_09090), pdhD (MARI_31720).
  L-Allothreonine => L-2-Amino-3-oxobutanoic acid. L-Allothreonine + NADP+ <=> L-2-Amino-3-oxobutanoic acid + NADPH + H+ (R10851, EC 1.1.1.381). Catalysed by 3-hydroxy acid dehydrogenase / malonic semialdehyde reductase: ydfG (MARI_32790).
  L-Threonine => 2-Oxobutanoate. L-Threonine <=> 2-Oxobutanoate + Ammonia (R00996, EC 4.3.1.19). Catalysed by threonine dehydratase: ilvA.
  L-Serine => Phosphatidylserine. CDP-diacylglycerol + L-Serine <=> CMP + Phosphatidylserine (R01800, EC 2.7.8.8). Catalysed by CDP-diacylglycerol---serine O-phosphatidyltransferase: MARI_21760.
  L-Serine => L-Tryptophan. L-Serine + Indoleglycerol phosphate <=> L-Tryptophan + D-Glyceraldehyde 3-phosphate + H2O (R02722, EC 4.2.1.20). Catalysed by tryptophan synthase alpha chain: trpA (MARI_12300); tryptophan synthase beta chain: trpB (MARI_12310).
  D-Glycerate <=> Hydroxypyruvate. D-Glycerate + NAD+ <=> Hydroxypyruvate + NADH + H+ (R01388, EC 1.1.1.29). Catalysed by glycerate dehydrogenase: hprA (MARI_00950).
  D-Glycerate => 2-Phospho-D-glycerate. D-Glycerate + ATP <=> 2-Phospho-D-glycerate + ADP (R08572, EC 2.7.1.165). Catalysed by glycerate 2-kinase: garK (MARI_17350).
  2-Phospho-D-glycerate <=> 3-Phospho-D-glycerate (R01518, EC 5.4.2.12). Catalysed by 2,3-bisphosphoglycerate-independent phosphoglycerate mutase: gpmI (MARI_00060).

[Other genes on the map]
  gcvH (MARI_22460): glycine cleavage system H protein [K02437]

The pathway described above: Glycine, serine and threonine metabolism - Marinobacter sp. JH2
KEGG pathway marj00260
Class: Metabolism > Amino acid metabolism

[Modules complete in this genome]
  Serine biosynthesis, glycerate-3P => serine (M00020)
  Ectoine biosynthesis, aspartate => ectoine (M00033)
  Threonine biosynthesis, aspartate => homoserine => threonine (M00018)
  Betaine biosynthesis, choline => betaine (M00555)
